# Cyanoamino acid metabolism - Streptococcus acidominimus
KEGG pathway saco00460
Organism: Streptococcus acidominimus (Prokaryotes > Bacteria > Bacilli > Streptococcus)
Derived from the reference map by orthology, which does not show that the pathway is active here.
Class: Metabolism > Metabolism of other amino acids

[Reactions]
  L-Aspartate => L-Asparagine. ATP + L-Aspartate + Ammonia <=> AMP + Diphosphate + L-Asparagine (R00483, EC 6.3.1.1). Catalysed by aspartate--ammonia ligase: asnA (SAME_01840).
  L-Asparagine => L-Aspartate. L-Asparagine + H2O <=> L-Aspartate + Ammonia (R00485, EC 3.5.1.1). Catalysed by L-asparaginase: ansA (SAME_01998).
  Glycine <=> L-Serine. 5,10-Methylenetetrahydrofolate + Glycine + H2O <=> Tetrahydrofolate + L-Serine (R00945, EC 2.1.2.1). Catalysed by glycine hydroxymethyltransferase: glyA (SAME_01198).
